A KEGG organism pathway
Organism: Rahnella inusitata (Prokaryotes > Bacteria > Enterobacteria > Rahnella)
The steps and any description are KEGG's general ones. This genome's genes are matched to them by orthology.

## Genes
rpoB (I2123_00325): DNA-directed RNA polymerase subunit beta [K03043; EC 2.7.7.6]
rpoC (I2123_00320): DNA-directed RNA polymerase subunit beta' [K03046; EC 2.7.7.6]
rpoA (I2123_03625): DNA-directed RNA polymerase subunit alpha [K03040; EC 2.7.7.6]
rpoZ (I2123_01685): DNA-directed RNA polymerase subunit omega [K03060; EC 2.7.7.6]

Name of this pathway: RNA polymerase - Rahnella inusitata
KEGG pathway riu03020
Class: Genetic Information Processing > Transcription
